A KEGG organism pathway
Organism: Chryseobacterium suipulveris (Prokaryotes > Bacteria > Bacteroidota > Chryseobacterium)
Derived from the reference map by orthology, which does not show that the pathway is active here.
Only part of this genome's gene assignments is listed here.

Reaction sequence 1 (genes listed for only part of it)
(1) UDP-N-acetyl-alpha-D-glucosamine => UDP-3-O-(3-hydroxytetradecanoyl)-N-acetylglucosamine. (3R)-3-Hydroxytetradecanoyl-[acyl-carrier protein] + UDP-N-acetyl-alpha-D-glucosamine <=> Acyl-carrier protein + UDP-3-O-(3-hydroxytetradecanoyl)-N-acetylglucosamine (R04567, EC 2.3.1.129). Catalysed by UDP-N-acetylglucosamine acyltransferase: lpxA (MTP09_11020).
(2) UDP-3-O-(3-hydroxytetradecanoyl)-N-acetylglucosamine => UDP-3-O-(3-hydroxytetradecanoyl)-D-glucosamine. UDP-3-O-(3-hydroxytetradecanoyl)-N-acetylglucosamine + H2O <=> UDP-3-O-(3-hydroxytetradecanoyl)-D-glucosamine + Acetate (R04587, EC 3.5.1.108). Catalysed by UDP-3-O-[3-hydroxymyristoyl] N-acetylglucosamine deacetylase / 3-hydroxyacyl-[acyl-carrier-protein] dehydratase: MTP09_11025.
(3) UDP-3-O-(3-hydroxytetradecanoyl)-D-glucosamine => UDP-2,3-bis(3-hydroxytetradecanoyl)glucosamine. UDP-3-O-(3-hydroxytetradecanoyl)-D-glucosamine + (3R)-3-Hydroxytetradecanoyl-[acyl-carrier protein] <=> UDP-2,3-bis(3-hydroxytetradecanoyl)glucosamine + Acyl-carrier protein (R04550, EC 2.3.1.191). Catalysed by UDP-3-O-[3-hydroxymyristoyl] glucosamine N-acyltransferase: MTP09_11010, lpxD (MTP09_11030).
(4) UDP-2,3-bis(3-hydroxytetradecanoyl)glucosamine => Lipid X. UDP-2,3-bis(3-hydroxytetradecanoyl)glucosamine + H2O <=> UMP + Lipid X (R04549, EC 3.6.1.54). Catalysed by UDP-2,3-diacylglucosamine hydrolase: MTP09_03965.
(5) UDP-2,3-bis(3-hydroxytetradecanoyl)glucosamine + Lipid X => Lipid A disaccharide. UDP-2,3-bis(3-hydroxytetradecanoyl)glucosamine + Lipid X <=> UDP + Lipid A disaccharide (R04606, EC 2.4.1.182). Catalysed by lipid-A-disaccharide synthase: lpxB (MTP09_12250).
(6) Lipid A disaccharide => 2,3,2'3'-Tetrakis(3-hydroxytetradecanoyl)-D-glucosaminyl-1,6-beta-D-glucosamine 1,4'-bisphosphate. ATP + Lipid A disaccharide <=> ADP + 2,3,2'3'-Tetrakis(3-hydroxytetradecanoyl)-D-glucosaminyl-1,6-beta-D-glucosamine 1,4'-bisphosphate (R04657, EC 2.7.1.130). Catalysed by tetraacyldisaccharide 4'-kinase: lpxK (MTP09_03210).
(7) 2,3,2'3'-Tetrakis(3-hydroxytetradecanoyl)-D-glucosaminyl-1,6-beta-D-glucosamine 1,4'-bisphosphate => 3-Deoxy-D-manno-octulosonyl-lipid IV(A). 2,3,2'3'-Tetrakis(3-hydroxytetradecanoyl)-D-glucosaminyl-1,6-beta-D-glucosamine 1,4'-bisphosphate + CMP-3-deoxy-D-manno-octulosonate <=> 3-Deoxy-D-manno-octulosonyl-lipid IV(A) + CMP (R04658, EC 2.4.99.12). Catalysed by 3-deoxy-D-manno-octulosonic-acid transferase: MTP09_01850.
(8) 3-Deoxy-D-manno-octulosonyl-lipid IV(A) => KDO2-lipid IVA. 3-Deoxy-D-manno-octulosonyl-lipid IV(A) + CMP-3-deoxy-D-manno-octulosonate <=> KDO2-lipid IVA + CMP (R05074, EC 2.4.99.13). Catalysed by 3-deoxy-D-manno-octulosonic-acid transferase: MTP09_01850.
(9) KDO2-lipid IVA => Lauroyl-KDO2-lipid IV(A). Reaction R05146.
(10) Lauroyl-KDO2-lipid IV(A) => KDO2-lipid A. Reaction R05075.

Further reactions
1-Dephospho-KDO2-lipid A => 1-PEtN-KDO2-lipid A. Phosphatidylethanolamine + 1-Dephospho-KDO2-lipid A <=> Diacylglycerol + 1-PEtN-KDO2-lipid A (R12202, EC 2.7.8.43). Catalysed by lipid A ethanolaminephosphotransferase: eptA (MTP09_10620).
KDO2-lipid A => KDO2-lipid A 1-(2-aminoethyl diphosphate). Phosphatidylethanolamine + KDO2-lipid A <=> Diacylglycerol + KDO2-lipid A 1-(2-aminoethyl diphosphate) (R11555, EC 2.7.8.43). Catalysed by lipid A ethanolaminephosphotransferase: eptA.
KDO2-lipid A 1-(2-aminoethyl diphosphate) => KDO2-lipid A 1,4'-bis(2-aminoethyl diphosphate). Phosphatidylethanolamine + KDO2-lipid A 1-(2-aminoethyl diphosphate) <=> Diacylglycerol + KDO2-lipid A 1,4'-bis(2-aminoethyl diphosphate) (R11557, EC 2.7.8.43). Catalysed by lipid A ethanolaminephosphotransferase: eptA.
3-Deoxy-D-manno-octulosonyl-lipid IV(A) + CMP-3-deoxy-D-manno-octulosonate <=> Di[3-deoxy-D-manno-octulosonyl]-lipid IV(A) + CMP (R06285, EC 2.4.99.13). Catalysed by 3-deoxy-D-manno-octulosonic-acid transferase: MTP09_01850.

Name of this pathway: Lipopolysaccharide biosynthesis - Chryseobacterium suipulveris
KEGG pathway csup00540
Class: Metabolism > Glycan biosynthesis and metabolism
